Organism: Fundicoccus ignavus. Proteins placed by automatic annotation (unreviewed entries).

Sub-pathway: L-valine from pyruvate
Step 4 of 4: branched-chain-amino-acid transaminase (EC 2.6.1.42). Genes: GIY09_02560 (A0A6I2GAI8)
  L-isoleucine + 2-oxoglutarate = (S)-3-methyl-2-oxopentanoate + L-glutamate [RHEA:24801]
  L-leucine + 2-oxoglutarate = 4-methyl-2-oxopentanoate + L-glutamate [RHEA:18321]
  L-valine + 2-oxoglutarate = 3-methyl-2-oxobutanoate + L-glutamate [RHEA:24813]
Step 4 of 4: branched-chain-amino-acid transaminase (EC 2.6.1.42). Genes: GIY09_07170 (A0A6I2GJI6)
  L-valine + 2-oxoglutarate = 3-methyl-2-oxobutanoate + L-glutamate [RHEA:24813]
  L-leucine + 2-oxoglutarate = 4-methyl-2-oxopentanoate + L-glutamate [RHEA:18321]
  L-isoleucine + 2-oxoglutarate = (S)-3-methyl-2-oxopentanoate + L-glutamate [RHEA:24801]

Pathway: L-valine biosynthesis (amino-acid biosynthesis) in Fundicoccus ignavus.
